MapMan bin: RNA processing > organelle machinery > pre-mRNA splicing > mitochondrial RNA splicing > group-II intron splicing > RNA helicase (PMH)
Species: Fragaria vesca
Database: MapMan bin assignment (PLAZA 5.0)
Identifier: 16.11.4.2.1.4
Parent bin: RNA processing > organelle machinery > pre-mRNA splicing > mitochondrial RNA splicing > group-II intron splicing

Genes assigned to this bin (1):
- FvH4_6g40140
